Lipoprotein biosynthesis (signal peptide cleavage) in Actinomadura darangshiensis

Class: Protein modification. Proteins placed by automatic annotation (unreviewed entries).

Other members. Genes: lspA (E1293_35605, A0A4R5ABJ8)
